Glyma.05G137100 targets (part 4 of 6)
Glycine max, PlantRegMap

Method: promoter scan with the factor's binding motif, no further support

Genes with the motif in their promoter, continued:
Glyma.10G179700 Glyma.10G180700 Glyma.10G181200 Glyma.10G181500 Glyma.10G181900 Glyma.10G182200 Glyma.10G183100 Glyma.10G183600 Glyma.10G184500 Glyma.10G185000 Glyma.10G187000 Glyma.10G188000 Glyma.10G188300 Glyma.10G188400 Glyma.10G188800 Glyma.10G189300 Glyma.10G189500 Glyma.10G189700 Glyma.10G190100 Glyma.10G190300 Glyma.10G190500 Glyma.10G190700 Glyma.10G192600 Glyma.10G193700 Glyma.10G194700
Glyma.10G194800 Glyma.10G194900 Glyma.10G195100 Glyma.10G195900 Glyma.10G196900 Glyma.10G197400 Glyma.10G197600 Glyma.10G197800 Glyma.10G198100 Glyma.10G199400 Glyma.10G199700 Glyma.10G200700 Glyma.10G200800 Glyma.10G201100 Glyma.10G201200 Glyma.10G201600 Glyma.10G202300 Glyma.10G202500 Glyma.10G203100 Glyma.10G204400 Glyma.10G204700 Glyma.10G204900 Glyma.10G205100 Glyma.10G205500 Glyma.10G205900
Glyma.10G206700 Glyma.10G206800 Glyma.10G207200 Glyma.10G207300 Glyma.10G207500 Glyma.10G207900 Glyma.10G208400 Glyma.10G209400 Glyma.10G209800 Glyma.10G210500 Glyma.10G210600 Glyma.10G211000 Glyma.10G211300 Glyma.10G212300 Glyma.10G213600 Glyma.10G214400 Glyma.10G215100 Glyma.10G215500 Glyma.10G216100 Glyma.10G216800 Glyma.10G217200 Glyma.10G217400 Glyma.10G217900 Glyma.10G218800 Glyma.10G219600
Glyma.10G219900 Glyma.10G220000 Glyma.10G220700 Glyma.10G220900 Glyma.10G221400 Glyma.10G221500 Glyma.10G221700 Glyma.10G222100 Glyma.10G222300 Glyma.10G223400 Glyma.10G223600 Glyma.10G224100 Glyma.10G225100 Glyma.10G225200 Glyma.10G225400 Glyma.10G226700 Glyma.10G227000 Glyma.10G227500 Glyma.10G228500 Glyma.10G229300 Glyma.10G229700 Glyma.10G229800 Glyma.10G230200 Glyma.10G230500 Glyma.10G231600
Glyma.10G231900 Glyma.10G234400 Glyma.10G234600 Glyma.10G234800 Glyma.10G235100 Glyma.10G235800 Glyma.10G236400 Glyma.10G236800 Glyma.10G237700 Glyma.10G237900 Glyma.10G238100 Glyma.10G238500 Glyma.10G239000 Glyma.10G240200 Glyma.10G240400 Glyma.10G240600 Glyma.10G240900 Glyma.10G241100 Glyma.10G241500 Glyma.10G242300 Glyma.10G242800 Glyma.10G243200 Glyma.10G243500 Glyma.10G244600 Glyma.10G245100
Glyma.10G245400 Glyma.10G245600 Glyma.10G246100 Glyma.10G247400 Glyma.10G249200 Glyma.10G249700 Glyma.10G250100 Glyma.10G251300 Glyma.10G251700 Glyma.10G252500 Glyma.10G252600 Glyma.10G253000 Glyma.10G253700 Glyma.10G254300 Glyma.10G254800 Glyma.10G254900 Glyma.10G255000 Glyma.10G255200 Glyma.10G255400 Glyma.10G255700 Glyma.10G256200 Glyma.10G256400 Glyma.10G256700 Glyma.10G257500 Glyma.10G258300
Glyma.10G258400 Glyma.10G258700 Glyma.10G258800 Glyma.10G259000 Glyma.10G259500 Glyma.10G259900 Glyma.10G260000 Glyma.10G261400 Glyma.10G262600 Glyma.10G262800 Glyma.10G263500 Glyma.10G264100 Glyma.10G264600 Glyma.10G265300 Glyma.10G265400 Glyma.10G265800 Glyma.10G266000 Glyma.10G266300 Glyma.10G267400 Glyma.10G267500 Glyma.10G267900 Glyma.10G269200 Glyma.10G269400 Glyma.10G270200 Glyma.10G270300
Glyma.10G270600 Glyma.10G270700 Glyma.10G271100 Glyma.10G271500 Glyma.10G271600 Glyma.10G271700 Glyma.10G272100 Glyma.10G272800 Glyma.10G274300 Glyma.10G274600 Glyma.10G275200 Glyma.10G275800 Glyma.10G276800 Glyma.10G276900 Glyma.10G278200 Glyma.10G278800 Glyma.10G279100 Glyma.10G279300 Glyma.10G279800 Glyma.10G280800 Glyma.10G280900 Glyma.10G281500 Glyma.10G281800 Glyma.10G282200 Glyma.10G283300
Glyma.10G283500 Glyma.10G283800 Glyma.10G284300 Glyma.10G284400 Glyma.10G284900 Glyma.10G285000 Glyma.10G285300 Glyma.10G286200 Glyma.10G286800 Glyma.10G287800 Glyma.10G288500 Glyma.10G288900 Glyma.10G289400 Glyma.10G289700 Glyma.10G291000 Glyma.10G291800 Glyma.10G291900 Glyma.10G292100 Glyma.10G292600 Glyma.10G292700 Glyma.10G293000 Glyma.10G293400 Glyma.10G293800 Glyma.10G294300 Glyma.10G294400
Glyma.10G295600 Glyma.10G295700 Glyma.10G296200 Glyma.10G296700 Glyma.10G297000 Glyma.10G297100 Glyma.10G297300 Glyma.10G297400 Glyma.10G297900 Glyma.10G298300 Glyma.11G000500 Glyma.11G001100 Glyma.11G001300 Glyma.11G002200 Glyma.11G002700 Glyma.11G003100 Glyma.11G003400 Glyma.11G003900 Glyma.11G004400 Glyma.11G004800 Glyma.11G005300 Glyma.11G006400 Glyma.11G006900 Glyma.11G007200 Glyma.11G007700
Glyma.11G008300 Glyma.11G008600 Glyma.11G009200 Glyma.11G009500 Glyma.11G010500 Glyma.11G010600 Glyma.11G010900 Glyma.11G011200 Glyma.11G011500 Glyma.11G011700 Glyma.11G012000 Glyma.11G012100 Glyma.11G012200 Glyma.11G012400 Glyma.11G013800 Glyma.11G014400 Glyma.11G014500 Glyma.11G014600 Glyma.11G015200 Glyma.11G015800 Glyma.11G016700 Glyma.11G017200 Glyma.11G017400 Glyma.11G018600 Glyma.11G019000
Glyma.11G019100 Glyma.11G019500 Glyma.11G019800 Glyma.11G020000 Glyma.11G020700 Glyma.11G021200 Glyma.11G021400 Glyma.11G022400 Glyma.11G023200 Glyma.11G023400 Glyma.11G023700 Glyma.11G023900 Glyma.11G024000 Glyma.11G024400 Glyma.11G024600 Glyma.11G025000 Glyma.11G025500 Glyma.11G025700 Glyma.11G026400 Glyma.11G026500 Glyma.11G026600 Glyma.11G027800 Glyma.11G028400 Glyma.11G028500 Glyma.11G029800
Glyma.11G030300 Glyma.11G030600 Glyma.11G031700 Glyma.11G032400 Glyma.11G032800 Glyma.11G034100 Glyma.11G035500 Glyma.11G035600 Glyma.11G036700 Glyma.11G037000 Glyma.11G037100 Glyma.11G038200 Glyma.11G039100 Glyma.11G039200 Glyma.11G039400 Glyma.11G039700 Glyma.11G039800 Glyma.11G040200 Glyma.11G040400 Glyma.11G041000 Glyma.11G041200 Glyma.11G041300 Glyma.11G043400 Glyma.11G044300 Glyma.11G045000
Glyma.11G045100 Glyma.11G045400 Glyma.11G045600 Glyma.11G045700 Glyma.11G046300 Glyma.11G046500 Glyma.11G046900 Glyma.11G047000 Glyma.11G047200 Glyma.11G048400 Glyma.11G048700 Glyma.11G049200 Glyma.11G050000 Glyma.11G050300 Glyma.11G051500 Glyma.11G051600 Glyma.11G051700 Glyma.11G051900 Glyma.11G052100 Glyma.11G052200 Glyma.11G053100 Glyma.11G053600 Glyma.11G054000 Glyma.11G054200 Glyma.11G055300
Glyma.11G055900 Glyma.11G057000 Glyma.11G057700 Glyma.11G058000 Glyma.11G058200 Glyma.11G058600 Glyma.11G059500 Glyma.11G060300 Glyma.11G060900 Glyma.11G061000 Glyma.11G062300 Glyma.11G063300 Glyma.11G063500 Glyma.11G063600 Glyma.11G064400 Glyma.11G064500 Glyma.11G064800 Glyma.11G065100 Glyma.11G065600 Glyma.11G066800 Glyma.11G066900 Glyma.11G067500 Glyma.11G068100 Glyma.11G068700 Glyma.11G068900
Glyma.11G070100 Glyma.11G071200 Glyma.11G072000 Glyma.11G072300 Glyma.11G072400 Glyma.11G072500 Glyma.11G072800 Glyma.11G073600 Glyma.11G075200 Glyma.11G075400 Glyma.11G075800 Glyma.11G077300 Glyma.11G077700 Glyma.11G078200 Glyma.11G078900 Glyma.11G079000 Glyma.11G079200 Glyma.11G080400 Glyma.11G081100 Glyma.11G081300 Glyma.11G082500 Glyma.11G083300 Glyma.11G083400 Glyma.11G083900 Glyma.11G084000
Glyma.11G085000 Glyma.11G085800 Glyma.11G085900 Glyma.11G086700 Glyma.11G087100 Glyma.11G088000 Glyma.11G088100 Glyma.11G088500 Glyma.11G090200 Glyma.11G090400 Glyma.11G090600 Glyma.11G091300 Glyma.11G092000 Glyma.11G092200 Glyma.11G092700 Glyma.11G093000 Glyma.11G093200 Glyma.11G093300 Glyma.11G094500 Glyma.11G095300 Glyma.11G095400 Glyma.11G095600 Glyma.11G096000 Glyma.11G097000 Glyma.11G097100
Glyma.11G097200 Glyma.11G097500 Glyma.11G098200 Glyma.11G098700 Glyma.11G099600 Glyma.11G100900 Glyma.11G101200 Glyma.11G101300 Glyma.11G102200 Glyma.11G102300 Glyma.11G102400 Glyma.11G103000 Glyma.11G103200 Glyma.11G104600 Glyma.11G105400 Glyma.11G105800 Glyma.11G106100 Glyma.11G106900 Glyma.11G107100 Glyma.11G107300 Glyma.11G107600 Glyma.11G108100 Glyma.11G108300 Glyma.11G108400 Glyma.11G109300
Glyma.11G109400 Glyma.11G109600 Glyma.11G109700 Glyma.11G109800 Glyma.11G109900 Glyma.11G110200 Glyma.11G110800 Glyma.11G111300 Glyma.11G111600 Glyma.11G112100 Glyma.11G112600 Glyma.11G113200 Glyma.11G113700 Glyma.11G114700 Glyma.11G115100 Glyma.11G115200 Glyma.11G115800 Glyma.11G115900 Glyma.11G116300 Glyma.11G116500 Glyma.11G117100 Glyma.11G117400 Glyma.11G118100 Glyma.11G118500 Glyma.11G118600
Glyma.11G119100 Glyma.11G119500 Glyma.11G119600 Glyma.11G119900 Glyma.11G120500 Glyma.11G120700 Glyma.11G121100 Glyma.11G121300 Glyma.11G122400 Glyma.11G122700 Glyma.11G123500 Glyma.11G124300 Glyma.11G124800 Glyma.11G125500 Glyma.11G125600 Glyma.11G126000 Glyma.11G127700 Glyma.11G127900 Glyma.11G128000 Glyma.11G128100 Glyma.11G129000 Glyma.11G130200 Glyma.11G131800 Glyma.11G132200 Glyma.11G132600
Glyma.11G133700 Glyma.11G137300 Glyma.11G137600 Glyma.11G137800 Glyma.11G138100 Glyma.11G139100 Glyma.11G139200 Glyma.11G141300 Glyma.11G141700 Glyma.11G142500 Glyma.11G143800 Glyma.11G144300 Glyma.11G145500 Glyma.11G145800 Glyma.11G145900 Glyma.11G146300 Glyma.11G146500 Glyma.11G147100 Glyma.11G148000 Glyma.11G148200 Glyma.11G148300 Glyma.11G149100 Glyma.11G149300 Glyma.11G149400 Glyma.11G150800
Glyma.11G152600 Glyma.11G153700 Glyma.11G154700 Glyma.11G155500 Glyma.11G155600 Glyma.11G156400 Glyma.11G156700 Glyma.11G157000 Glyma.11G157500 Glyma.11G157900 Glyma.11G158800 Glyma.11G159700 Glyma.11G161400 Glyma.11G161600 Glyma.11G163000 Glyma.11G163300 Glyma.11G163900 Glyma.11G164100 Glyma.11G164200 Glyma.11G165700 Glyma.11G166100 Glyma.11G166400 Glyma.11G166600 Glyma.11G166800 Glyma.11G167100
Glyma.11G167600 Glyma.11G167900 Glyma.11G168100 Glyma.11G168200 Glyma.11G168800 Glyma.11G169500 Glyma.11G169700 Glyma.11G169800 Glyma.11G170100 Glyma.11G170300 Glyma.11G170700 Glyma.11G171000 Glyma.11G171100 Glyma.11G171400 Glyma.11G171600 Glyma.11G171700 Glyma.11G171900 Glyma.11G172000 Glyma.11G172100 Glyma.11G172800 Glyma.11G172900 Glyma.11G173100 Glyma.11G174300 Glyma.11G175000 Glyma.11G175500
Glyma.11G175700 Glyma.11G176100 Glyma.11G176600 Glyma.11G176700 Glyma.11G179600 Glyma.11G180000 Glyma.11G180300 Glyma.11G180700 Glyma.11G182500 Glyma.11G183900 Glyma.11G184300 Glyma.11G185300 Glyma.11G185700 Glyma.11G186200 Glyma.11G186400 Glyma.11G186500 Glyma.11G187200 Glyma.11G187300 Glyma.11G187500 Glyma.11G189000 Glyma.11G189500 Glyma.11G189600 Glyma.11G190100 Glyma.11G190800 Glyma.11G190900
Glyma.11G191000 Glyma.11G191200 Glyma.11G191300 Glyma.11G191800 Glyma.11G191900 Glyma.11G192100 Glyma.11G192400 Glyma.11G192500 Glyma.11G193500 Glyma.11G194100 Glyma.11G194300 Glyma.11G194700 Glyma.11G195100 Glyma.11G195200 Glyma.11G196100 Glyma.11G196300 Glyma.11G196900 Glyma.11G198800 Glyma.11G198900 Glyma.11G199200 Glyma.11G199300 Glyma.11G199600 Glyma.11G199900 Glyma.11G200300 Glyma.11G200600
Glyma.11G200700 Glyma.11G201700 Glyma.11G203200 Glyma.11G204300 Glyma.11G204400 Glyma.11G204700 Glyma.11G205400 Glyma.11G206800 Glyma.11G209200 Glyma.11G209300 Glyma.11G210000 Glyma.11G210700 Glyma.11G211200 Glyma.11G211800 Glyma.11G211900 Glyma.11G212100 Glyma.11G212600 Glyma.11G214400 Glyma.11G214700 Glyma.11G215600 Glyma.11G215800 Glyma.11G216100 Glyma.11G216600 Glyma.11G216900 Glyma.11G217200
Glyma.11G217800 Glyma.11G219500 Glyma.11G220200 Glyma.11G220300 Glyma.11G220400 Glyma.11G221300 Glyma.11G222000 Glyma.11G223200 Glyma.11G223500 Glyma.11G225400 Glyma.11G226400 Glyma.11G227100 Glyma.11G227500 Glyma.11G227700 Glyma.11G228000 Glyma.11G228900 Glyma.11G229200 Glyma.11G230900 Glyma.11G231100 Glyma.11G231800 Glyma.11G232300 Glyma.11G232400 Glyma.11G233100 Glyma.11G233400 Glyma.11G233600
Glyma.11G235100 Glyma.11G235200 Glyma.11G237700 Glyma.11G239100 Glyma.11G239300 Glyma.11G239900 Glyma.11G241000 Glyma.11G242700 Glyma.11G242900 Glyma.11G243900 Glyma.11G244100 Glyma.11G244300 Glyma.11G244400 Glyma.11G244500 Glyma.11G244700 Glyma.11G245600 Glyma.11G246200 Glyma.11G247900 Glyma.11G248500 Glyma.11G249000 Glyma.11G250500 Glyma.11G250600 Glyma.11G251600 Glyma.11G253200 Glyma.11G253400
Glyma.11G253900 Glyma.11G254000 Glyma.11G254300 Glyma.11G254400 Glyma.11G254700 Glyma.11G254800 Glyma.12G000200 Glyma.12G000300 Glyma.12G000500 Glyma.12G001100 Glyma.12G001300 Glyma.12G002500 Glyma.12G003600 Glyma.12G003700 Glyma.12G004000 Glyma.12G004100 Glyma.12G006700 Glyma.12G006900 Glyma.12G007100 Glyma.12G008100 Glyma.12G008200 Glyma.12G008300 Glyma.12G008500 Glyma.12G008700 Glyma.12G008800
Glyma.12G009200 Glyma.12G009900 Glyma.12G011100 Glyma.12G011200 Glyma.12G011600 Glyma.12G012900 Glyma.12G013100 Glyma.12G013300 Glyma.12G013600 Glyma.12G015700 Glyma.12G015900 Glyma.12G016000 Glyma.12G016500 Glyma.12G018300 Glyma.12G018500 Glyma.12G018700 Glyma.12G018800 Glyma.12G018900 Glyma.12G019200 Glyma.12G019700 Glyma.12G020200 Glyma.12G022200 Glyma.12G022400 Glyma.12G023800 Glyma.12G023900
Glyma.12G024300 Glyma.12G025500 Glyma.12G026000 Glyma.12G027200 Glyma.12G027600 Glyma.12G028600 Glyma.12G028700 Glyma.12G029300 Glyma.12G030100 Glyma.12G030700 Glyma.12G031000 Glyma.12G031200 Glyma.12G032100 Glyma.12G032600 Glyma.12G033600 Glyma.12G034500 Glyma.12G035700 Glyma.12G036100 Glyma.12G036400 Glyma.12G037000 Glyma.12G037100 Glyma.12G037600 Glyma.12G037800 Glyma.12G038000 Glyma.12G039600
Glyma.12G039900 Glyma.12G040400 Glyma.12G040900 Glyma.12G041000 Glyma.12G041200 Glyma.12G041400 Glyma.12G042100 Glyma.12G042300 Glyma.12G042500 Glyma.12G042700 Glyma.12G042800 Glyma.12G043300 Glyma.12G043500 Glyma.12G043800 Glyma.12G044000 Glyma.12G044100 Glyma.12G044700 Glyma.12G045300 Glyma.12G045500 Glyma.12G046100 Glyma.12G046400 Glyma.12G046800 Glyma.12G047300 Glyma.12G047400 Glyma.12G048200
Glyma.12G048700 Glyma.12G050000 Glyma.12G050500 Glyma.12G050800 Glyma.12G051000 Glyma.12G052000 Glyma.12G052500 Glyma.12G052600 Glyma.12G052800 Glyma.12G053100 Glyma.12G053400 Glyma.12G053500 Glyma.12G054000 Glyma.12G054700 Glyma.12G054900 Glyma.12G055100 Glyma.12G055400 Glyma.12G056000 Glyma.12G056500 Glyma.12G056600 Glyma.12G056700 Glyma.12G056800 Glyma.12G056900 Glyma.12G057600 Glyma.12G060500
Glyma.12G060700 Glyma.12G061000 Glyma.12G061200 Glyma.12G062500 Glyma.12G062700 Glyma.12G063100 Glyma.12G063300 Glyma.12G063400 Glyma.12G063600 Glyma.12G064500 Glyma.12G066100 Glyma.12G067200 Glyma.12G068100 Glyma.12G070200 Glyma.12G070500 Glyma.12G070600 Glyma.12G071500 Glyma.12G072200 Glyma.12G073300 Glyma.12G073400 Glyma.12G073500 Glyma.12G073600 Glyma.12G073700 Glyma.12G074900 Glyma.12G075400
Glyma.12G075500 Glyma.12G075700 Glyma.12G075800 Glyma.12G076100 Glyma.12G076400 Glyma.12G076500 Glyma.12G076600 Glyma.12G077500 Glyma.12G078000 Glyma.12G078200 Glyma.12G078500 Glyma.12G078700 Glyma.12G078900 Glyma.12G079000 Glyma.12G079100 Glyma.12G079800 Glyma.12G080000 Glyma.12G080700 Glyma.12G081700 Glyma.12G081800 Glyma.12G081900 Glyma.12G082100 Glyma.12G082300 Glyma.12G083100 Glyma.12G083300
Glyma.12G083600 Glyma.12G084200 Glyma.12G084300 Glyma.12G084900 Glyma.12G085200 Glyma.12G085500 Glyma.12G085700 Glyma.12G086000 Glyma.12G086200 Glyma.12G086700 Glyma.12G087600 Glyma.12G088800 Glyma.12G089000 Glyma.12G089200 Glyma.12G089900 Glyma.12G090000 Glyma.12G090100 Glyma.12G090300 Glyma.12G090900 Glyma.12G091200 Glyma.12G091900 Glyma.12G092200 Glyma.12G092700 Glyma.12G092900 Glyma.12G093200
Glyma.12G093600 Glyma.12G094200 Glyma.12G094500 Glyma.12G094800 Glyma.12G095300 Glyma.12G096200 Glyma.12G097200 Glyma.12G097700 Glyma.12G097800 Glyma.12G098500 Glyma.12G098600 Glyma.12G099100 Glyma.12G099300 Glyma.12G099500 Glyma.12G099700 Glyma.12G099800 Glyma.12G100000 Glyma.12G100300 Glyma.12G102300 Glyma.12G102600 Glyma.12G102700 Glyma.12G103200 Glyma.12G104000 Glyma.12G104200 Glyma.12G105000
Glyma.12G105600 Glyma.12G106600 Glyma.12G107100 Glyma.12G107400 Glyma.12G107500 Glyma.12G108000 Glyma.12G108900 Glyma.12G109000 Glyma.12G109400 Glyma.12G109500 Glyma.12G110200 Glyma.12G110400 Glyma.12G110500 Glyma.12G110700 Glyma.12G111200 Glyma.12G112000 Glyma.12G112100 Glyma.12G112200 Glyma.12G112500 Glyma.12G113300 Glyma.12G114000 Glyma.12G114200 Glyma.12G114300 Glyma.12G115000 Glyma.12G115100
Glyma.12G115600 Glyma.12G115700 Glyma.12G116300 Glyma.12G116500 Glyma.12G116700 Glyma.12G116800 Glyma.12G117000 Glyma.12G117500 Glyma.12G117700 Glyma.12G118000 Glyma.12G118100 Glyma.12G118200 Glyma.12G118600 Glyma.12G118700 Glyma.12G118800 Glyma.12G118900 Glyma.12G119200 Glyma.12G119500 Glyma.12G119900 Glyma.12G121100 Glyma.12G121200 Glyma.12G121400 Glyma.12G121700 Glyma.12G121900 Glyma.12G122000
Glyma.12G122200 Glyma.12G123300 Glyma.12G124600 Glyma.12G124800 Glyma.12G125600 Glyma.12G126900 Glyma.12G127400 Glyma.12G127800 Glyma.12G128600 Glyma.12G128700 Glyma.12G129300 Glyma.12G129400 Glyma.12G129800 Glyma.12G130300 Glyma.12G130600 Glyma.12G130900 Glyma.12G131100 Glyma.12G131300 Glyma.12G131600 Glyma.12G134600 Glyma.12G134900 Glyma.12G136100 Glyma.12G136600 Glyma.12G136800 Glyma.12G136900
Glyma.12G137100 Glyma.12G137500 Glyma.12G137700 Glyma.12G138000 Glyma.12G138300 Glyma.12G138800 Glyma.12G139100 Glyma.12G139600 Glyma.12G140200 Glyma.12G140900 Glyma.12G141000 Glyma.12G141800 Glyma.12G142100 Glyma.12G143700 Glyma.12G143800 Glyma.12G146600 Glyma.12G147100 Glyma.12G147200 Glyma.12G148000 Glyma.12G148100 Glyma.12G150700 Glyma.12G151100 Glyma.12G151200 Glyma.12G151400 Glyma.12G152900
Glyma.12G153600 Glyma.12G153700 Glyma.12G154900 Glyma.12G155400 Glyma.12G156100 Glyma.12G157300 Glyma.12G157700 Glyma.12G158100 Glyma.12G158300 Glyma.12G158500 Glyma.12G158900 Glyma.12G159000 Glyma.12G159300 Glyma.12G160100 Glyma.12G160200 Glyma.12G161300 Glyma.12G161700 Glyma.12G162200 Glyma.12G162800 Glyma.12G163700 Glyma.12G163800 Glyma.12G164800 Glyma.12G164900 Glyma.12G165000 Glyma.12G165500
Glyma.12G165700 Glyma.12G165900 Glyma.12G166100 Glyma.12G168000 Glyma.12G168300 Glyma.12G168500 Glyma.12G169500 Glyma.12G169600 Glyma.12G169800 Glyma.12G170000 Glyma.12G170200 Glyma.12G170500 Glyma.12G171300 Glyma.12G171900 Glyma.12G172500 Glyma.12G173300 Glyma.12G174000 Glyma.12G174100 Glyma.12G174300 Glyma.12G174500 Glyma.12G174700 Glyma.12G175100 Glyma.12G175900 Glyma.12G176600 Glyma.12G176700
Glyma.12G177600 Glyma.12G178300 Glyma.12G179100 Glyma.12G179300 Glyma.12G179800 Glyma.12G180700 Glyma.12G180800 Glyma.12G181000 Glyma.12G181400 Glyma.12G181500 Glyma.12G181900 Glyma.12G182100 Glyma.12G182400 Glyma.12G182800 Glyma.12G184600 Glyma.12G185100 Glyma.12G185400 Glyma.12G185900 Glyma.12G186200 Glyma.12G186900 Glyma.12G187100 Glyma.12G187400 Glyma.12G187500 Glyma.12G187900 Glyma.12G188400
Glyma.12G188500 Glyma.12G189900 Glyma.12G190900 Glyma.12G191000 Glyma.12G191400 Glyma.12G191600 Glyma.12G192400 Glyma.12G192600 Glyma.12G193300 Glyma.12G193700 Glyma.12G193900 Glyma.12G194100 Glyma.12G194300 Glyma.12G194600 Glyma.12G195000 Glyma.12G196100 Glyma.12G196200 Glyma.12G196700 Glyma.12G196900 Glyma.12G198000 Glyma.12G198200 Glyma.12G198400 Glyma.12G198700 Glyma.12G198800 Glyma.12G199100
Glyma.12G199900 Glyma.12G200600 Glyma.12G202000 Glyma.12G202300 Glyma.12G202500 Glyma.12G202600 Glyma.12G204600 Glyma.12G205100 Glyma.12G205700 Glyma.12G206100 Glyma.12G206500 Glyma.12G208600 Glyma.12G209600 Glyma.12G209700 Glyma.12G209800 Glyma.12G210100 Glyma.12G210500 Glyma.12G210800 Glyma.12G211300 Glyma.12G211700 Glyma.12G212400 Glyma.12G212500 Glyma.12G212700 Glyma.12G213000 Glyma.12G213600
Glyma.12G214100 Glyma.12G215400 Glyma.12G215600 Glyma.12G217200 Glyma.12G218700 Glyma.12G218800 Glyma.12G219000 Glyma.12G219300 Glyma.12G220100 Glyma.12G220200 Glyma.12G220300 Glyma.12G220500 Glyma.12G221500 Glyma.12G223000 Glyma.12G223200 Glyma.12G224700 Glyma.12G225500 Glyma.12G225900 Glyma.12G226400 Glyma.12G226900 Glyma.12G227200 Glyma.12G227600 Glyma.12G227900 Glyma.12G228300 Glyma.12G228400
Glyma.12G230000 Glyma.12G230100 Glyma.12G230600 Glyma.12G230700 Glyma.12G230800 Glyma.12G231100 Glyma.12G231400 Glyma.12G233700 Glyma.12G234500 Glyma.12G234600 Glyma.12G234900 Glyma.12G235500 Glyma.12G235700 Glyma.12G235900 Glyma.12G236100 Glyma.12G236400 Glyma.12G236500 Glyma.12G237000 Glyma.12G237700 Glyma.12G237800 Glyma.12G238300 Glyma.12G238600 Glyma.12G239000 Glyma.12G240100 Glyma.12G240400
Glyma.12G240500 Glyma.12G240600 Glyma.12G241800 Glyma.12G241900 Glyma.12G242100 Glyma.13G000100 Glyma.13G000900 Glyma.13G001400 Glyma.13G002200 Glyma.13G003100 Glyma.13G003700 Glyma.13G004500 Glyma.13G004800 Glyma.13G004900 Glyma.13G005500 Glyma.13G005800 Glyma.13G006100 Glyma.13G006300 Glyma.13G006800 Glyma.13G007900 Glyma.13G008000 Glyma.13G008300 Glyma.13G008400 Glyma.13G009400 Glyma.13G009700
Glyma.13G009900 Glyma.13G010300 Glyma.13G010900 Glyma.13G011100 Glyma.13G015800 Glyma.13G017000 Glyma.13G023500 Glyma.13G024500 Glyma.13G024800 Glyma.13G026600 Glyma.13G026900 Glyma.13G027700 Glyma.13G027900 Glyma.13G028300 Glyma.13G030000 Glyma.13G030100 Glyma.13G030200 Glyma.13G030400 Glyma.13G031400 Glyma.13G032000 Glyma.13G032200 Glyma.13G033200 Glyma.13G034200 Glyma.13G034900 Glyma.13G035000
Glyma.13G035400 Glyma.13G035800 Glyma.13G035900 Glyma.13G036600 Glyma.13G037000 Glyma.13G037400 Glyma.13G037600 Glyma.13G037700 Glyma.13G039500 Glyma.13G039600 Glyma.13G040100 Glyma.13G040900 Glyma.13G041100 Glyma.13G041300 Glyma.13G042800 Glyma.13G043000 Glyma.13G043500 Glyma.13G043800 Glyma.13G044300 Glyma.13G045300 Glyma.13G045500 Glyma.13G045700 Glyma.13G045800 Glyma.13G046600 Glyma.13G047000
Glyma.13G047400 Glyma.13G048200 Glyma.13G048400 Glyma.13G048900 Glyma.13G050300 Glyma.13G050700 Glyma.13G052600 Glyma.13G052700 Glyma.13G053000 Glyma.13G053300 Glyma.13G053400 Glyma.13G053500 Glyma.13G053800 Glyma.13G054300 Glyma.13G054800 Glyma.13G055700 Glyma.13G056200 Glyma.13G056600 Glyma.13G057600 Glyma.13G058000 Glyma.13G058500 Glyma.13G058800 Glyma.13G059200 Glyma.13G059700 Glyma.13G059800
Glyma.13G060300 Glyma.13G061000 Glyma.13G061800 Glyma.13G061900 Glyma.13G062500 Glyma.13G063200 Glyma.13G063300 Glyma.13G063500 Glyma.13G064000 Glyma.13G064600 Glyma.13G065200 Glyma.13G065400 Glyma.13G065500 Glyma.13G065800 Glyma.13G066800 Glyma.13G067000 Glyma.13G067600 Glyma.13G067700 Glyma.13G069400 Glyma.13G070200 Glyma.13G070500 Glyma.13G070600 Glyma.13G070900 Glyma.13G071700 Glyma.13G072600
Glyma.13G073300 Glyma.13G073700 Glyma.13G076800 Glyma.13G076900 Glyma.13G077900 Glyma.13G078300 Glyma.13G079600 Glyma.13G079800 Glyma.13G080400 Glyma.13G080700 Glyma.13G081100 Glyma.13G081200 Glyma.13G081300 Glyma.13G081700 Glyma.13G081800 Glyma.13G082000 Glyma.13G082200 Glyma.13G083000 Glyma.13G083900 Glyma.13G084000 Glyma.13G084100 Glyma.13G084700 Glyma.13G084900 Glyma.13G085200 Glyma.13G085900
Glyma.13G086100 Glyma.13G086200 Glyma.13G087300 Glyma.13G087400 Glyma.13G088000 Glyma.13G088200 Glyma.13G088400 Glyma.13G089500 Glyma.13G089600 Glyma.13G093300 Glyma.13G094500 Glyma.13G095000 Glyma.13G096400 Glyma.13G097500 Glyma.13G097600 Glyma.13G098500 Glyma.13G098700 Glyma.13G099500 Glyma.13G100200 Glyma.13G100400 Glyma.13G101400 Glyma.13G102900 Glyma.13G103000 Glyma.13G103700 Glyma.13G103800
Glyma.13G104100 Glyma.13G104200 Glyma.13G105700 Glyma.13G107600 Glyma.13G107700 Glyma.13G107900 Glyma.13G109000 Glyma.13G110000 Glyma.13G110500 Glyma.13G110700 Glyma.13G111100 Glyma.13G111900 Glyma.13G112100 Glyma.13G112600 Glyma.13G112700 Glyma.13G112800 Glyma.13G113000 Glyma.13G113200 Glyma.13G114800 Glyma.13G115400 Glyma.13G116500 Glyma.13G117000 Glyma.13G118100 Glyma.13G118300 Glyma.13G118500
Glyma.13G119600 Glyma.13G121600 Glyma.13G122100 Glyma.13G122200 Glyma.13G122300 Glyma.13G123000 Glyma.13G123400 Glyma.13G123500 Glyma.13G123600 Glyma.13G124200 Glyma.13G124500 Glyma.13G124900 Glyma.13G125000 Glyma.13G125200 Glyma.13G125700 Glyma.13G126400 Glyma.13G126600 Glyma.13G127000 Glyma.13G127200 Glyma.13G127600 Glyma.13G127900 Glyma.13G128000 Glyma.13G129300 Glyma.13G129800 Glyma.13G130000
Glyma.13G130100 Glyma.13G130900 Glyma.13G132400 Glyma.13G132700 Glyma.13G132800 Glyma.13G133500 Glyma.13G133600 Glyma.13G134400 Glyma.13G134500 Glyma.13G134600 Glyma.13G134700 Glyma.13G135100 Glyma.13G135600 Glyma.13G136100 Glyma.13G136500 Glyma.13G136600 Glyma.13G137200 Glyma.13G137900 Glyma.13G139300 Glyma.13G139700 Glyma.13G139800 Glyma.13G140800 Glyma.13G141000 Glyma.13G141200 Glyma.13G141300
Glyma.13G141500 Glyma.13G141600 Glyma.13G142700 Glyma.13G143600 Glyma.13G144100 Glyma.13G144400 Glyma.13G144500 Glyma.13G144700 Glyma.13G145000 Glyma.13G145100 Glyma.13G145700 Glyma.13G145900 Glyma.13G146400 Glyma.13G146500 Glyma.13G146600 Glyma.13G146900 Glyma.13G147100 Glyma.13G147500 Glyma.13G148800 Glyma.13G148900 Glyma.13G149500 Glyma.13G149700 Glyma.13G150000 Glyma.13G150600 Glyma.13G151200
Glyma.13G151500 Glyma.13G152100 Glyma.13G152300 Glyma.13G152600 Glyma.13G152900 Glyma.13G154400 Glyma.13G154600 Glyma.13G154800 Glyma.13G155300 Glyma.13G155400 Glyma.13G156100 Glyma.13G156500 Glyma.13G156700 Glyma.13G156800 Glyma.13G157800 Glyma.13G158100 Glyma.13G158900 Glyma.13G159000 Glyma.13G159800 Glyma.13G160000 Glyma.13G160200 Glyma.13G160400 Glyma.13G160500 Glyma.13G161100 Glyma.13G161200
Glyma.13G161700 Glyma.13G162000 Glyma.13G162300 Glyma.13G163100 Glyma.13G163300 Glyma.13G163500 Glyma.13G164100 Glyma.13G164300 Glyma.13G164700 Glyma.13G165200 Glyma.13G165400 Glyma.13G165900 Glyma.13G166500 Glyma.13G166600 Glyma.13G166800 Glyma.13G167100 Glyma.13G167500 Glyma.13G168300 Glyma.13G168400 Glyma.13G168600 Glyma.13G169600 Glyma.13G169800 Glyma.13G170200 Glyma.13G170400 Glyma.13G170500
Glyma.13G170600 Glyma.13G170700 Glyma.13G170800 Glyma.13G171000 Glyma.13G171200 Glyma.13G171600 Glyma.13G171700 Glyma.13G172700 Glyma.13G173200 Glyma.13G173300 Glyma.13G173600 Glyma.13G173700 Glyma.13G173800 Glyma.13G174200 Glyma.13G174500 Glyma.13G174700 Glyma.13G174800 Glyma.13G175100 Glyma.13G175200 Glyma.13G175900 Glyma.13G176700 Glyma.13G176800 Glyma.13G176900 Glyma.13G177600 Glyma.13G177800
Glyma.13G178500 Glyma.13G179200 Glyma.13G179400 Glyma.13G179900 Glyma.13G180000 Glyma.13G180200 Glyma.13G180700 Glyma.13G180900 Glyma.13G181200 Glyma.13G181500 Glyma.13G181800 Glyma.13G181900 Glyma.13G182200 Glyma.13G182500 Glyma.13G182700 Glyma.13G183100 Glyma.13G184700 Glyma.13G185000 Glyma.13G185700 Glyma.13G185900 Glyma.13G186000 Glyma.13G186200 Glyma.13G186600 Glyma.13G187200 Glyma.13G189300
Glyma.13G189700 Glyma.13G191300 Glyma.13G191600 Glyma.13G192400 Glyma.13G192500 Glyma.13G193500 Glyma.13G194400 Glyma.13G195000 Glyma.13G195300 Glyma.13G196000 Glyma.13G197400 Glyma.13G198700 Glyma.13G198800 Glyma.13G199200 Glyma.13G200300 Glyma.13G200400 Glyma.13G201800 Glyma.13G201900 Glyma.13G202800 Glyma.13G202900 Glyma.13G203200 Glyma.13G203300 Glyma.13G203800 Glyma.13G204000 Glyma.13G204400
Glyma.13G204500 Glyma.13G204600 Glyma.13G204900 Glyma.13G205400 Glyma.13G205800 Glyma.13G205900 Glyma.13G206100 Glyma.13G206300 Glyma.13G206900 Glyma.13G207100 Glyma.13G207700 Glyma.13G207800 Glyma.13G208300 Glyma.13G208500 Glyma.13G209400 Glyma.13G210000 Glyma.13G210100 Glyma.13G210200 Glyma.13G210400 Glyma.13G210600 Glyma.13G211100 Glyma.13G211600 Glyma.13G211700 Glyma.13G212200 Glyma.13G212400
Glyma.13G212500 Glyma.13G212600 Glyma.13G212700 Glyma.13G212800 Glyma.13G212900 Glyma.13G213000 Glyma.13G213400 Glyma.13G213500 Glyma.13G214200 Glyma.13G214700 Glyma.13G215200 Glyma.13G215300 Glyma.13G215900 Glyma.13G216100 Glyma.13G216300 Glyma.13G216400 Glyma.13G217000 Glyma.13G217200 Glyma.13G217300 Glyma.13G217700 Glyma.13G217900 Glyma.13G218000 Glyma.13G218100 Glyma.13G218400 Glyma.13G218600
Glyma.13G219600 Glyma.13G219800 Glyma.13G220000 Glyma.13G220500 Glyma.13G221200 Glyma.13G221400 Glyma.13G223800 Glyma.13G223900 Glyma.13G225500 Glyma.13G226400 Glyma.13G226600 Glyma.13G227700 Glyma.13G228100 Glyma.13G228400 Glyma.13G228500 Glyma.13G228700 Glyma.13G228800 Glyma.13G228900 Glyma.13G229100 Glyma.13G229200 Glyma.13G229500 Glyma.13G229700 Glyma.13G230200 Glyma.13G232100 Glyma.13G232700
Glyma.13G233600 Glyma.13G234300 Glyma.13G234600 Glyma.13G234700 Glyma.13G235600 Glyma.13G236000 Glyma.13G236200 Glyma.13G238100 Glyma.13G239000 Glyma.13G239100 Glyma.13G239200 Glyma.13G239500 Glyma.13G239700 Glyma.13G239800 Glyma.13G240000 Glyma.13G240600 Glyma.13G240800 Glyma.13G241100 Glyma.13G241500 Glyma.13G241600 Glyma.13G241800 Glyma.13G241900 Glyma.13G242700 Glyma.13G243100 Glyma.13G243900
Glyma.13G245400 Glyma.13G245600 Glyma.13G245700 Glyma.13G246500 Glyma.13G246600 Glyma.13G246800 Glyma.13G247200 Glyma.13G248900 Glyma.13G249200 Glyma.13G249800 Glyma.13G252600 Glyma.13G253000 Glyma.13G254000 Glyma.13G254900 Glyma.13G255900 Glyma.13G256500 Glyma.13G258700 Glyma.13G259100 Glyma.13G259400 Glyma.13G259500 Glyma.13G259600 Glyma.13G262700 Glyma.13G263000 Glyma.13G263900 Glyma.13G264300
Glyma.13G264400 Glyma.13G264600 Glyma.13G264700 Glyma.13G265000 Glyma.13G266000 Glyma.13G268300 Glyma.13G268500 Glyma.13G268800 Glyma.13G268900 Glyma.13G269200 Glyma.13G270000 Glyma.13G270900 Glyma.13G271500 Glyma.13G271900 Glyma.13G272200 Glyma.13G272500 Glyma.13G272700 Glyma.13G274300 Glyma.13G274700 Glyma.13G274900 Glyma.13G275300 Glyma.13G275800 Glyma.13G276900 Glyma.13G277000 Glyma.13G277400
Glyma.13G278100 Glyma.13G279100 Glyma.13G279500 Glyma.13G281600 Glyma.13G281700 Glyma.13G282200 Glyma.13G282300 Glyma.13G282700 Glyma.13G284200 Glyma.13G284500 Glyma.13G284600 Glyma.13G284700 Glyma.13G285300 Glyma.13G285900 Glyma.13G286100 Glyma.13G286400 Glyma.13G287000 Glyma.13G287200 Glyma.13G288100 Glyma.13G288400 Glyma.13G289100 Glyma.13G289300 Glyma.13G289700 Glyma.13G289900 Glyma.13G290700
Glyma.13G290800 Glyma.13G291100 Glyma.13G291200 Glyma.13G291600 Glyma.13G291700 Glyma.13G292200 Glyma.13G292400 Glyma.13G293100 Glyma.13G293600 Glyma.13G295200 Glyma.13G295400 Glyma.13G295800 Glyma.13G296400 Glyma.13G297400 Glyma.13G299300 Glyma.13G300200 Glyma.13G300700 Glyma.13G301700 Glyma.13G302200 Glyma.13G302700 Glyma.13G302900 Glyma.13G303300 Glyma.13G303500 Glyma.13G303700 Glyma.13G304200
Glyma.13G304700 Glyma.13G304900 Glyma.13G305700 Glyma.13G307400 Glyma.13G308800 Glyma.13G309900 Glyma.13G310600 Glyma.13G310800 Glyma.13G311200 Glyma.13G311700 Glyma.13G312400 Glyma.13G312500 Glyma.13G312600 Glyma.13G312800 Glyma.13G313300 Glyma.13G314200 Glyma.13G314800 Glyma.13G315300 Glyma.13G315400 Glyma.13G315700 Glyma.13G315900 Glyma.13G316200 Glyma.13G317000 Glyma.13G317700 Glyma.13G318000
Glyma.13G318200 Glyma.13G318300 Glyma.13G318400 Glyma.13G318500 Glyma.13G318700 Glyma.13G321000 Glyma.13G321300 Glyma.13G322200 Glyma.13G322300 Glyma.13G322500 Glyma.13G323500 Glyma.13G324900 Glyma.13G325200 Glyma.13G325400 Glyma.13G325900 Glyma.13G326500 Glyma.13G326700 Glyma.13G326900 Glyma.13G327300 Glyma.13G327400 Glyma.13G328700 Glyma.13G329400 Glyma.13G329700 Glyma.13G329800 Glyma.13G330500
Glyma.13G330600 Glyma.13G331400 Glyma.13G332300 Glyma.13G332600 Glyma.13G333000 Glyma.13G333100 Glyma.13G333900 Glyma.13G334200 Glyma.13G334300 Glyma.13G334800 Glyma.13G335200 Glyma.13G336400 Glyma.13G337000 Glyma.13G337600 Glyma.13G338900 Glyma.13G339600 Glyma.13G340300 Glyma.13G340800 Glyma.13G341400 Glyma.13G341700 Glyma.13G342100 Glyma.13G342200 Glyma.13G342900 Glyma.13G343000 Glyma.13G343800
Glyma.13G344600 Glyma.13G345000 Glyma.13G345400 Glyma.13G345900 Glyma.13G346000 Glyma.13G347000 Glyma.13G347400 Glyma.13G349500 Glyma.13G350000 Glyma.13G350400 Glyma.13G350500 Glyma.13G351400 Glyma.13G351800 Glyma.13G352100 Glyma.13G352500 Glyma.13G353200 Glyma.13G353600 Glyma.13G354600 Glyma.13G354700 Glyma.13G354900 Glyma.13G355000 Glyma.13G355100 Glyma.13G355300 Glyma.13G357200 Glyma.13G357500
